Fructose and mannose metabolism - Bubalus bubalis (water buffalo)
KEGG pathway bbub00051
Organism: Bubalus bubalis (water buffalo) (Eukaryotes > Animals > Mammals > Artiodactyla)
Projected from a reference pathway through KEGG orthologs, so not all of it need apply to this organism.
Class: Metabolism > Carbohydrate metabolism

GDP-Man biosynthesis, Man => GDP-Man (module M01015, complete in this genome)
Step 1: D-Mannose => D-Mannose 6-phosphate. ATP + D-Mannose <=> ADP + D-Mannose 6-phosphate (R01326, EC 2.7.1.1). Catalysed by hexokinase: HK1 (102406489), HKDC1 (102407034), HK3 (102408948), HK2 (102414046).
Step 2: D-Mannose 6-phosphate <=> D-Mannose 1-phosphate (R01818, EC 5.4.2.8). Catalysed by phosphomannomutase: PMM1 (102398961).
Step 3: D-Mannose 1-phosphate => GDP-mannose. GTP + D-Mannose 1-phosphate <=> Diphosphate + GDP-mannose (R00885, EC 2.7.7.13). Catalysed by mannose-1-phosphate guanylyltransferase: GMPPA (102391092), GMPPB (102406133).

GDP-L-Fuc biosynthesis, GDP-Man => GDP-L-Fuc (module M01016, complete in this genome)
Step 1: GDP-mannose => GDP-4-dehydro-6-deoxy-D-mannose. GDP-mannose <=> GDP-4-dehydro-6-deoxy-D-mannose + H2O (R00888, EC 4.2.1.47). Catalysed by GDPmannose 4,6-dehydratase: GMDS (102413637).
Step 2: GDP-4-dehydro-6-deoxy-D-mannose => GDP-L-fucose. GDP-L-fucose + NADP+ <=> GDP-4-dehydro-6-deoxy-D-mannose + NADPH + H+ (R05692, EC 1.1.1.271). Catalysed by GDP-L-fucose synthase: GFUS (102397892).

Further reactions
- D-Fructose 6-phosphate <=> D-Mannose 6-phosphate. D-Mannose 6-phosphate <=> D-Fructose 6-phosphate (R00772, EC 5.3.1.8). Catalysed by mannose-6-phosphate isomerase: MPI (102401830).
- D-Fructose => D-Fructose 6-phosphate. ATP + D-Fructose <=> ADP + D-Fructose 6-phosphate (R00760, EC 2.7.1.1). Catalysed by hexokinase: HK1, HKDC1, HK3, HK2.
- D-Fructose 6-phosphate => D-Fructose 1,6-bisphosphate. ATP + D-Fructose 6-phosphate <=> ADP + D-Fructose 1,6-bisphosphate (R00756, EC 2.7.1.11). Catalysed by 6-phosphofructokinase 1: PFKM (102394383), PFKP (102400527), PFKL (102410841).
- D-Fructose 1,6-bisphosphate => D-Fructose 6-phosphate. D-Fructose 1,6-bisphosphate + H2O <=> D-Fructose 6-phosphate + Orthophosphate (R00762, EC 3.1.3.11). Catalysed by fructose-1,6-bisphosphatase I: FBP2 (102400051), FBP1 (102400386).
- D-Fructose 1,6-bisphosphate <=> D-Glyceraldehyde 3-phosphate. D-Fructose 1,6-bisphosphate <=> Glycerone phosphate + D-Glyceraldehyde 3-phosphate (R01068, EC 4.1.2.13). Catalysed by fructose-bisphosphate aldolase, class I: ALDOA (102400602), ALDOC (102402072), ALDOB (102402317).
- D-Glyceraldehyde 3-phosphate <=> Glycerone phosphate (R01015, EC 5.3.1.1). Catalysed by triosephosphate isomerase (TIM): TPI1 (102416481).
- beta-D-Fructose 2,6-bisphosphate => D-Fructose 6-phosphate. beta-D-Fructose 2,6-bisphosphate + H2O <=> D-Fructose 6-phosphate + Orthophosphate (R00763, EC 3.1.3.46). Catalysed by 6-phosphofructo-2-kinase / fructose-2,6-biphosphatase 3: PFKFB3 (102403911); fructose-2,6-bisphosphatase: TIGAR (102409340); 6-phosphofructo-2-kinase / fructose-2,6-biphosphatase 1: PFKFB1 (102389628); 6-phosphofructo-2-kinase / fructose-2,6-biphosphatase 2: PFKFB2 (102397767); 6-phosphofructo-2-kinase / fructose-2,6-biphosphatase 4: PFKFB4 (102406732).
- D-Fructose => D-Fructose 1-phosphate. ATP + D-Fructose <=> ADP + D-Fructose 1-phosphate (R00866, EC 2.7.1.3). Catalysed by ketohexokinase: KHK (102390464).
- D-Fructose 1-phosphate <=> Glycerone phosphate + D-Glyceraldehyde (R02568, EC 4.1.2.13). Catalysed by fructose-bisphosphate aldolase, class I: ALDOA, ALDOC, ALDOB.
- D-Glyceraldehyde => D-Glyceraldehyde 3-phosphate. ATP + D-Glyceraldehyde <=> ADP + D-Glyceraldehyde 3-phosphate (R01059, EC 2.7.1.28). Catalysed by triose/dihydroxyacetone kinase / FAD-AMP lyase (cyclizing): TKFC (102414214).
- beta-D-Fructose 2,6-bisphosphate => beta-D-Fructose 6-phosphate. beta-D-Fructose 2,6-bisphosphate + H2O <=> beta-D-Fructose 6-phosphate + Orthophosphate (R02731, EC 3.1.3.46). Catalysed by 6-phosphofructo-2-kinase / fructose-2,6-biphosphatase 3: PFKFB3; fructose-2,6-bisphosphatase: TIGAR.
- D-Sorbitol <=> D-Fructose. D-Sorbitol + NAD+ <=> D-Fructose + NADH + H+ (R00875, EC 1.1.1.14). Catalysed by L-iditol 2-dehydrogenase: SORD (102402565).
- D-Sorbitol <=> alpha-D-Glucose. D-Sorbitol + NADP+ <=> alpha-D-Glucose + NADPH + H+ (R01787, EC 1.1.1.21). Catalysed by aldehyde reductase: AKR1B1 (102392991), 102402798.
- L-Fucose => L-Fucose 1-phosphate. ATP + L-Fucose <=> ADP + L-Fucose 1-phosphate (R03161, EC 2.7.1.52). Catalysed by fucokinase: FCSK (102389555).
- L-Fucose 1-phosphate <=> GDP-L-fucose. GTP + L-Fucose 1-phosphate <=> Diphosphate + GDP-L-fucose (R01951, EC 2.7.7.30). Catalysed by fucose-1-phosphate guanylyltransferase: FPGT (102410344).
- L-Fucose => L-Fucono-1,5-lactone. L-Fucose + NAD+ <=> L-Fucono-1,5-lactone + NADH + H+ (R08926, EC 1.1.1.122). Catalysed by D-threo-aldose 1-dehydrogenase: HSD17B14 (102396845).
- L-Fuconate => 2-Dehydro-3-deoxy-L-fuconate. L-Fuconate <=> 2-Dehydro-3-deoxy-L-fuconate + H2O (R03688, EC 4.2.1.68). Catalysed by L-fuconate dehydratase: ENOSF1 (102401936).

Compounds on the reference map, across all species
D-Fructose 6-phosphate; D-Fructose; GDP-mannose; Glycerone phosphate; D-Glyceraldehyde 3-phosphate; D-Mannose; (S)-Lactate; L-Sorbose; alpha-D-Glucose; D-Mannose 6-phosphate; GDP-L-fucose; D-Fructose 1,6-bisphosphate; Mannitol; (S)-Lactaldehyde; Mannan; L-Rhamnose; D-Glyceraldehyde; D-Mannose 1-phosphate; D-Mannitol 1-phosphate; beta-D-Fructose 2,6-bisphosphate; D-Sorbitol; L-Rhamnulose; GDP-D-mannuronate; L-Fucose; D-Fructose 1-phosphate; Sorbitol 6-phosphate; L-Fuculose 1-phosphate; L-Rhamnulose 1-phosphate; GDP-4-dehydro-6-deoxy-D-mannose; Fructan; D-Allose; L-Fuconate; L-Fuculose; (Alginate)n; L-Rhamnonate; L-Rhamnofuranose; 1,4-beta-D-Mannan; Sorbose 1-phosphate; D-Allose 6-phosphate; GDP-6-deoxy-D-talose; L-Fucose 1-phosphate; L-Rhamnono-1,4-lactone; GDP-6-deoxy-D-mannose; beta-D-Fructose 2-phosphate; 2-Dehydro-3-deoxy-L-fuconate; 2-Dehydro-3-deoxy-L-rhamnonate; (beta-D-Mannuronate)n; Oligouronide with 4-deoxy-alpha-L-erythro-hex-4-enopyranuronosyl group; ADP-mannose; 2-(alpha-D-Mannosyl)-3-phosphoglycerate; 2-O-(alpha-D-Mannosyl)-D-glycerate; L-Fucono-1,5-lactone; D-Allulose 6-phosphate; 2,4-Diketo-3-deoxy-L-fuconate; beta-L-Fucopyranose

Modules complete in this genome
- GDP-L-Fuc biosynthesis, GDP-Man => GDP-L-Fuc (M01016)
- GDP-Man biosynthesis, Man => GDP-Man (M01015)
- GDP-Man biosynthesis, Fru-6P => GDP-Man (M01000)

Related pathways
- Glycolysis / Gluconeogenesis; Galactose metabolism; Ascorbate and aldarate metabolism; N-Glycan biosynthesis; Amino sugar and nucleotide sugar metabolism; Pyruvate metabolism
